Cobalamine/B12 biosynthesis in Sulfurimonas autotrophica DSM 16294

Genome GCF_000147355.1 (Campylobacterota); 7 of 24 orthologous groups present.

- CysG, Uroporphyrinogen-III C-methyltransferase (COG0007; EC 2.1.1.107): SAUT_RS04270 (WP_013326640.1, 244 aa)
  uroporphyrinogen III + 2 S-adenosyl-L-methionine = precorrin-2 + 2 S-adenosyl-L-homocysteine + H(+)
- CobT2, Cobalamin biosynthesis cobaltochelatase CobT subunit (COG4547; EC 6.6.1.2): SAUT_RS00900 (WP_013325991.1, 1662 aa)
  hydrogenobyrinate a,c-diamide + Co(2+) + ATP + H2O = cob(II)yrinate a,c diamide + ADP + phosphate + 5 H(+)
- CobQ, Cobyric acid synthase (COG1492; EC 6.3.5.10): SAUT_RS00435 (WP_013325891.1, 462 aa)
  adenosylcob(III)yrinate a,c-diamide + 4 L-glutamine + 4 ATP + 4 H2O = adenosylcob(III)yrate + 4 L-glutamate + 4 ADP + 4 phosphate + 4 H(+)
- CbiB, Cobalamin biosynthesis protein CobD/CbiB (COG1270; EC 6.3.1.10): SAUT_RS00430 (WP_013325890.1, 280 aa)
  (1) (R)-1-aminopropan-2-yl phosphate + adenosylcob(III)yrate + ATP = adenosylcob(III)inamide phosphate + ADP + phosphate + H(+). (2) (R)-1-aminopropan-2-ol + adenosylcob(III)yrate + ATP = adenosylcob(III)inamide + ADP + phosphate + H(+)
- CobU, Adenosyl cobinamide kinase/adenosyl cobinamide phosphate guanylyltransferase (COG2087; EC 2.7.7.62;EC 2.7.1.156): SAUT_RS00285 (WP_013325861.1, 164 aa)
  adenosylcob(III)inamide phosphate + GTP + H(+) = adenosylcob(III)inamide-GDP + diphosphate; (1) adenosylcob(III)inamide + GTP = adenosylcob(III)inamide phosphate + GDP + H(+). (2) adenosylcob(III)inamide + ATP = adenosylcob(III)inamide phosphate + ADP + H(+)
- CobS, Cobalamin synthase CobS (adenosylcobinamide-GDP ribazoletransferase) (COG0368; EC 2.7.8.26): SAUT_RS00290 (WP_013325862.1, 241 aa)
  (1) alpha-ribazole + adenosylcob(III)inamide-GDP = adenosylcob(III)alamin + GMP + H(+). (2) alpha-ribazole 5'-phosphate + adenosylcob(III)inamide-GDP = adenosylcob(III)alamin 5'-phosphate + GMP + H(+)
- CobT, NaMN:DMB phosphoribosyltransferase (COG2038; EC 2.4.2.21): SAUT_RS00405 (WP_013325883.1, 351 aa)
  5,6-dimethylbenzimidazole + nicotinate beta-D-ribonucleotide = alpha-ribazole 5'-phosphate + nicotinate + H(+)
Not found in this genome: CobF (COG2243), CobJ (COG1010), CobM (COG2875), CobK (COG2099), CobL (COG2241), CobL (COG2242), CobH (COG2082), CobB (COG1797), CobN (COG1429), BtuR (COG2109), PduO (COG2096), CobY (COG2266), CbiK (COG4822), SirB (COG2138), CbiG (COG2073), CbiD (COG1903), CbiZ (COG1865)
